EMBL GEMs Planomicrobium okeanokoites Marseille P2029: Purine and Pyrimidine Biosynthesis
Organism: Planomicrobium okeanokoites Marseille P2029
19 reactions and 22 genes.
The model file names no subsystems; reactions are grouped by the subsystem or pathway that their identifiers have in BiGG, VMH, KEGG or MetaCyc, so a group may be only a fragment of its pathway.

1. Aspartate carbamoyltransferase (ASPCT), EC 2.1.3.2
   L-Aspartate + Carbamoyl phosphate → N-Carbamoyl-L-aspartate + H+ + Phosphate  (cytosol)
   Genes: WP_084246784.1

2. Dihydroorotase (DHORTS), EC 3.5.2.3
   (S)-Dihydroorotate + H2O ⇌ N-Carbamoyl-L-aspartate + H+  (cytosol)
   Genes: WP_084245024.1

3. CTP synthase (glutamine) (CTPS2), EC 6.3.4.2
   ATP + L-Glutamine + H2O + UTP → ADP + CTP + L-Glutamate + 2 H+ + Phosphate  (cytosol)
   Genes: WP_084244216.1

4. Dihydoorotic acid dehydrogenase  irreversible (DHORDi), EC 1.3.99.11
   (S)-Dihydroorotate + O2 → Hydrogen peroxide + Orotate  (cytosol)
   Genes: WP_084245030.1 and WP_084245032.1

5. Orotate phosphoribosyltransferase (ORPT), EC 2.4.2.10
   Orotidine 5'-phosphate + Diphosphate ⇌ Orotate + 5-Phospho-alpha-D-ribose 1-diphosphate  (cytosol)
   Genes: WP_084245036.1

6. Glutamine phosphoribosyldiphosphate amidotransferase (GLUPRT), EC 2.4.2.14
   L-Glutamine + H2O + 5-Phospho-alpha-D-ribose 1-diphosphate → L-Glutamate + Diphosphate + 5-Phospho-beta-D-ribosylamine  (cytosol)
   Genes: WP_084242327.1

7. Phosphoribosylglycinamide synthase (PRAGSr), EC 6.3.4.13
   ATP + Glycine + 5-Phospho-beta-D-ribosylamine ⇌ ADP + N1-(5-Phospho-D-ribosyl)glycinamide + H+ + Phosphate  (cytosol)
   Genes: WP_084242323.1

8. Phosphoribosylglycinamide formyltransferase (GARFT), EC 2.1.2.2
   10-Formyltetrahydrofolate + N1-(5-Phospho-D-ribosyl)glycinamide ⇌ N2-Formyl-N1-(5-phospho-D-ribosyl)glycinamide + H+ + 5,6,7,8-Tetrahydrofolate  (cytosol)
   Genes: WP_084242325.1

9. Phosphoribosylaminoimidazolecarboxamide formyltransferase (AICART), EC 2.1.2.3
   10-Formyltetrahydrofolate + 5-Amino-1-(5-Phospho-D-ribosyl)imidazole-4-carboxamide ⇌ 5-Formamido-1-(5-phospho-D-ribosyl)imidazole-4-carboxamide + 5,6,7,8-Tetrahydrofolate  (cytosol)
   Genes: WP_084242324.1

10. GAR transformylase-T (GART), EC 2.1.2.-
   ATP + Formate + N1-(5-Phospho-D-ribosyl)glycinamide → ADP + N2-Formyl-N1-(5-phospho-D-ribosyl)glycinamide + H+ + Phosphate  (cytosol)
   Genes: WP_084244492.1

11. Orotidine-5'-phosphate decarboxylase (OMPDC), EC 4.1.1.23
   H+ + Orotidine 5'-phosphate → CO2 + UMP  (cytosol)
   Genes: WP_084245034.1

12. Phosphoribosylaminoimidazolesuccinocarboxamide synthase (PRASCSi), EC 6.3.2.6
   5-amino-1-(5-phospho-D-ribosyl)imidazole-4-carboxylate + L-Aspartate + ATP → (S)-2-[5-Amino-1-(5-phospho-D-ribosyl)imidazole-4-carboxamido]succinate + ADP + H+ + Phosphate  (cytosol)
   Genes: WP_084242331.1

13. Adenylosuccinate lyase (ADSL2r), EC 4.3.2.2
   (S)-2-[5-Amino-1-(5-phospho-D-ribosyl)imidazole-4-carboxamido]succinate ⇌ 5-Amino-1-(5-Phospho-D-ribosyl)imidazole-4-carboxamide + Fumarate  (cytosol)
   Genes: WP_084242332.1

14. Adenylsuccinate lyase (ADSL1r), EC 4.3.2.2
   N6-(1,2-Dicarboxyethyl)-AMP ⇌ AMP + Fumarate  (cytosol)
   Genes: WP_084242332.1

15. Adenylosuccinate synthase (ADSS), EC 6.3.4.4
   L-Aspartate + GTP + IMP → N6-(1,2-Dicarboxyethyl)-AMP + GDP + 2 H+ + Phosphate  (cytosol)
   Genes: WP_084243448.1

16. Guanylate kinase  GMPdATP (GK2), EC 2.7.4.8
   DATP + GMP ⇌ DADP + GDP  (cytosol)
   Genes: WP_084245089.1

17. GMP reductase (GMPR), EC 1.7.1.7
   GMP + 2 H+ + NADPH → IMP + NADP+ + Ammonium  (cytosol)
   Genes: WP_084245423.1

18. IMP dehydrogenase (IMPD), EC 1.1.1.205
   H2O + IMP + NAD+ → H+ + NADH + Xanthosine 5'-phosphate  (cytosol)
   Genes: WP_084242161.1 or WP_084243925.1 or WP_084246826.1

19. GMP synthase (GMPS2), EC 6.3.5.2
   ATP + L-Glutamine + H2O + Xanthosine 5'-phosphate → AMP + L-Glutamate + GMP + 2 H+ + Diphosphate  (cytosol)
   Genes: WP_084242998.1 or WP_084246223.1